Pathway: Mycolic acid biosynthesis - Cellulomonas palmilytica
KEGG pathway cpal00074
Organism: Cellulomonas palmilytica (Prokaryotes > Bacteria > Actinomycetota > Cellulomonas)
Genes are placed on KEGG's reference pathway by orthology. The organism may not use every step.
Class: Metabolism > Lipid metabolism

Reactions
Acetyl-CoA => Malonyl-CoA. ATP + Acetyl-CoA + HCO3- <=> ADP + Orthophosphate + Malonyl-CoA (R00742, EC 6.4.1.2). Catalysed by acetyl-CoA/propionyl-CoA/long-chain acyl-CoA carboxylase, biotin carboxylase, biotin carboxyl carrier protein: F1D97_07465.
Malonyl-CoA + Acyl-carrier protein => Malonyl-[acyl-carrier protein]. Malonyl-CoA + Acyl-carrier protein <=> CoA + Malonyl-[acyl-carrier protein] (R01626, EC 2.3.1.39). Catalysed by [acyl-carrier-protein] S-malonyltransferase: F1D97_13260.
Long-chain trans-2-enoyl-[acyl-carrier protein] => Long-chain acyl-[acyl-carrier protein]. Long-chain acyl-[acyl-carrier protein] + NAD+ <=> Long-chain trans-2-enoyl-[acyl-carrier protein] + NADH + H+ (R13261, EC 1.3.1.118). Catalysed by meromycolic acid enoyl-[acyl-carrier protein] reductase: fabI (F1D97_10650).
Very-long-chain trans-2-enoyl-[acyl-carrier protein] => Very-long-chain acyl-[acyl-carrier protein]. Very-long-chain acyl-[acyl-carrier protein] + NAD+ <=> Very-long-chain trans-2-enoyl-[acyl-carrier protein] + NADH + H+ (R13265, EC 1.3.1.118). Catalysed by meromycolic acid enoyl-[acyl-carrier protein] reductase: fabI.
Ultra-long-chain mono-unsaturated trans-2-enoyl-[acyl-carrier protein] => Ultra-long-chain mono-unsaturated acyl-[acyl-carrier protein]. Ultra-long-chain mono-unsaturated acyl-[acyl-carrier protein] + NAD+ <=> Ultra-long-chain mono-unsaturated trans-2-enoyl-[acyl-carrier protein] + NADH + H+ (R13269, EC 1.3.1.118). Catalysed by meromycolic acid enoyl-[acyl-carrier protein] reductase: fabI.
Ultra-long-chain di-unsaturated trans-2-enoyl-[acyl-carrier protein] => Ultra-long-chain di-unsaturated acyl-[acyl-carrier protein]. Ultra-long-chain di-unsaturated acyl-[acyl-carrier protein] + NAD+ <=> Ultra-long-chain di-unsaturated trans-2-enoyl-[acyl-carrier protein] + NADH + H+ (R13273, EC 1.3.1.118). Catalysed by meromycolic acid enoyl-[acyl-carrier protein] reductase: fabI.
Very-long-chain acyl-CoA => Very-long-chain alpha-carboxyacyl-CoA. ATP + Very-long-chain acyl-CoA + HCO3- <=> ADP + Orthophosphate + Very-long-chain alpha-carboxyacyl-CoA (R13256, EC 6.4.1.-). Catalysed by acetyl-CoA/propionyl-CoA/long-chain acyl-CoA carboxylase, biotin carboxylase, biotin carboxyl carrier protein: F1D97_07465; propionyl-CoA/long-chain acyl-CoA carboxylase carboxyl transferase subunit: F1D97_07495.
Apo-[acyl-carrier protein] => Acyl-carrier protein. CoA + Apo-[acyl-carrier protein] <=> Adenosine 3',5'-bisphosphate + Acyl-carrier protein (R01625, EC 2.7.8.7). Catalysed by holo-[acyl-carrier protein] synthase: F1D97_15930.

Other genes on the map
F1D97_13270: acyl carrier protein [K02078]
